A KEGG organism pathway
Organism: Hylobates moloch (silvery gibbon) (Eukaryotes > Animals > Mammals > Primates) (part 1 of 2)
The steps and any description are KEGG's general ones. This genome's genes are matched to them by orthology.

## Interactions and regulation (reference wiring, genes placed by orthology)
Key: -> activation, -| inhibition, => induced expression, =| repressed expression, --- binding, -+- dissociation, ..> indirect effect, -/- lost interaction, ... state change.
Angiotensin II -> AGTR1
ACE2 -/- Angiotensin (1-7)
Angiotensin (1-7) -/- MAS1
CYBB -> Superoxide/Hydrogen peroxide
Superoxide/Hydrogen peroxide -> NFKB1/RELA
NFKB1/RELA => TNF; IL6; IL1B; IL12B/116463392 [IL12A]/116463424 [IL12A]; 116464292 [MMP3]/116464293 [MMP3]; MMP1; 116474482 [CCL2]; CXCL8
HBEGF -> EGFR
ADAM17 -> TNF; HBEGF; IL6R
RNA -/- the complex of RPS2 group (RPS2, RPS3, RPS3A, RPS4Y1, RPS4X, RPS5, RPS6, RPS7, RPS8, RPS9, RPS10, RPS11, RPS12, RPS13, RPS14, RPS15, RPS15A, RPS16, RPS17, RPS18, RPS19, RPS20, RPS21, RPS23, RPS24, RPS26, RPS27, RPS27L, RPS27A, RPS28, RPS29, FAU, RPSA, 116461902 [RP-S2e], 116466613 [RP-S2e], 116471926 [RP-S2e], 116473214 [RP-S2e], 116475174 [RP-S2e], 116477243 [RP-S2e], 116478687 [RP-S2e], 116469367 [RP-S3e], 116480825 [RP-S3e], 116464291 [RP-S3Ae], 116470562 [RP-S3Ae], 116479091 [RP-S3Ae], 116811343 [RP-S3Ae], 116470907 [RP-S4e], 116479557 [RP-S4e], 116811469 [RP-S4e], 116458412 [RP-S5e], 116464637 [RP-S5e], 116471668 [RP-S5e], 116478549 [RP-S6e], 116810490 [RP-S8e], 116458541 [RP-S9e], 116457842 [RP-S10e], 116461151 [RP-S10e], 116465855 [RP-S10e], 116478738 [RP-S10e], 116484642 [RP-S10e], 116812789 [RP-S10e], 116461255 [RP-S11e], 116467236 [RP-S11e], 116472645 [RP-S11e], 116477655 [RP-S11e], 116458358 [RP-S12e], 116466420 [RP-S12e], 116466839 [RP-S12e], 116468159 [RP-S12e], 116483825 [RP-S12e], 116473001 [RP-S13e], 116481479 [RP-S13e], 116811703 [RP-S14e], 116458044 [RP-S15e], 116465073 [RP-S15e], 116472552 [RP-S15e], 116480330 [RP-S15e], 116457912 [RP-S15Ae], 116460210 [RP-S15Ae], 116462134 [RP-S15Ae], 116474430 [RP-S15Ae], 116479329 [RP-S15Ae], 116811464 [RP-S15Ae], 116813209 [RP-S15Ae], 131383069 [RP-S15Ae], 116460456 [RP-S16e], 116464104 [RP-S16e], 116474124 [RP-S16e], 116479348 [RP-S16e], 116812024 [RP-S16e], 116460336 [RP-S17e], 116467401 [RP-S17e], 116470349 [RP-S17e], 116472222 [RP-S17e], 116474770 [RP-S17e], 116475476 [RP-S17e], 116483732 [RP-S17e], 116483903 [RP-S17e], 116809493 [RP-S17e], 131381356 [RP-S17e], 131381912 [RP-S17e], 116458653 [RP-S18e], 116461313 [RP-S18e], 116463175 [RP-S18e], 116463214 [RP-S18e], 116456260 [RP-S19e], 116463280 [RP-S19e], 116463367 [RP-S19e], 116464014 [RP-S19e], 116464022 [RP-S19e], 116468353 [RP-S19e], 116484830 [RP-S19e], 116456092 [RP-S20e], 116467961 [RP-S20e], 116468566 [RP-S20e], 116468623 [RP-S20e], 116469677 [RP-S20e], 116477219 [RP-S20e], 116480023 [RP-S20e], 116483600 [RP-S20e], 116456720 [RP-S21e], 116478796 [RP-S21e], 116484210 [RP-S21e], 116485132 [RP-S21e], 116470282 [RP-S24e], 116479542 [RP-S24e], 116482350 [RP-S24e], 116485195 [RP-S24e], 116811501 [RP-S24e], 116456734 [RP-S26e], 116457536 [RP-S26e], 116458889 [RP-S26e], 116458946 [RP-S26e], 116460027 [RP-S26e], 116465813 [RP-S26e], 116465863 [RP-S26e], 116475278 [RP-S26e], 116482410 [RP-S26e], 116813543 [RP-S26e], 131382945 [RP-S26e], 116456958 [RP-S27e], 116460851 [RP-S27e], 116462694 [RP-S27e], 116466811 [RP-S27e], 116468591 [RP-S27e], 116469673 [RP-S27e], 116470444 [RP-S27e], 116472777 [RP-S27e], 116472961 [RP-S27e], 116473527 [RP-S27e], 116474341 [RP-S27e], 116478794 [RP-S27e], 116481983 [RP-S27e], 116812585 [RP-S27e], 116460223 [RP-S27Ae], 116460384 [RP-S27Ae], 116475790 [RP-S27Ae], 116481186 [RP-S27Ae], 116458103 [RP-S28e], 116458557 [RP-S28e], 116812017 [RP-S28e], 116812652 [RP-S28e], 116458368 [RP-S29e], 116461821 [RP-S29e], 116472877 [RP-S29e], 116474631 [RP-S29e], 116477214 [RP-S29e], 116482973 [RP-S29e], 116809480 [RP-S29e], 116812070 [RP-S29e], 116812576 [RP-S29e], 116814199 [RP-S29e], 131380952 [RP-S30e], 116460510 [RP-SAe], 116466318 [RP-SAe], 116468305 [RP-SAe], 116469180 [RP-SAe], 116469519 [RP-SAe], 116470908 [RP-SAe], 116474208 [RP-SAe], 116809514 [RP-SAe], 116811803 [RP-SAe], 116812050 [RP-SAe], 116813121 [RP-SAe]) + RPL3 group (RPL3, RPL3L, RPL4, RPL5, RPL6, RPL7, RPL7A, RPL8, RPL9, RPL10L, RPL10, RPL10A, RPL11, RPL12, RPL13, RPL13A, RPL14, RPL15, RPL17, RPL18, RPL18A, RPL19, RPL21, RPL22L1, RPL22, RPL23, RPL23A, RPL24, RSL24D1, RPL26, RPL26L1, RPL27, RPL27A, RPL28, RPL29, RPL30, RPL31, RPL32, RPL34, RPL35, RPL35A, RPL36, RPL37, RPL37A, RPL39, UBC, UBA52, RPL41, RPL36AL, RPL36A, RPLP0, RPLP1, RPLP2, 116482932 [RP-L3e], 116483616 [RP-L3e], 116485010 [RP-L3e], 116811561 [RP-L3e], 116483011 [RP-L4e], 116809843 [RP-L4e], 116465632 [RP-L5e], 116472928 [RP-L5e], 116475646 [RP-L5e], 116456141 [RP-L6e], 116457539 [RP-L6e], 116475008 [RP-L6e], 116484735 [RP-L6e], 116812781 [RP-L6e], 116461112 [RP-L7e], 116472240 [RP-L7e], 116810706 [RP-L7e], 116813355 [RP-L7e], 116457272 [RP-L7Ae], 116458535 [RP-L7Ae], 116459361 [RP-L7Ae], 116462650 [RP-L7Ae], 116466962 [RP-L7Ae], 116480902 [RP-L7Ae], 116483281 [RP-L7Ae], 116813265 [RP-L7Ae], 116466018 [RP-L9e], 116478830 [RP-L9e], 116479400 [RP-L9e], 116457308 [RP-L10e], 116461975 [RP-L10e], 116468782 [RP-L10e], 116475639 [RP-L10e], 116476555 [RP-L10e], 116478330 [RP-L10e], 116478982 [RP-L10e], 116485131 [RP-L10e], 116812045 [RP-L10e], 116465136 [RP-L10Ae], 116474866 [RP-L10Ae], 116812462 [RP-L10Ae], 116459228 [RP-L12e], 116460358 [RP-L12e], 116461630 [RP-L12e], 116477911 [RP-L12e], 116479037 [RP-L12e], 116480895 [RP-L12e], 116483683 [RP-L12e], 116809537 [RP-L12e], 116812566 [RP-L12e], 116472610 [RP-L13e], 116457236 [RP-L13Ae], 116458631 [RP-L13Ae], 116465029 [RP-L13Ae], 116477828 [RP-L13Ae], 116478554 [RP-L13Ae], 116479110 [RP-L14e], 116467467 [RP-L15e], 116481260 [RP-L15e], 116814395 [RP-L15e], 116457322 [RP-L17e], 116460250 [RP-L17e], 116467513 [RP-L17e], 116472504 [RP-L17e], 116472712 [RP-L17e], 116474554 [RP-L17e], 116477944 [RP-L17e], 116813125 [RP-L17e], 116480329 [RP-L18e], 116482486 [RP-L18e], 116809685 [RP-L18e], 116811373 [RP-L18Ae], 116476892 [RP-L19e], 116483012 [RP-L19e], 116814194 [RP-L19e], 116456444 [RP-L21e], 116458876 [RP-L21e], 116459101 [RP-L21e], 116460337 [RP-L21e], 116465114 [RP-L21e], 116465147 [RP-L21e], 116466426 [RP-L21e], 116466475 [RP-L21e], 116475406 [RP-L21e], 116476261 [RP-L21e], 116476278 [RP-L21e], 116477079 [RP-L21e], 116479022 [RP-L21e], 116479401 [RP-L21e], 116479719 [RP-L21e], 116479981 [RP-L21e], 116480342 [RP-L21e], 116809652 [RP-L21e], 116814155 [RP-L21e], 116479368 [RP-L22e], 116812981 [RP-L22e], 116813165 [RP-L22e], 116457563 [RP-L23e], 116461400 [RP-L23Ae], 116466923 [RP-L23Ae], 116472527 [RP-L23Ae], 116473697 [RP-L23Ae], 116473715 [RP-L23Ae], 116476131 [RP-L23Ae], 116478995 [RP-L23Ae], 116484817 [RP-L23Ae], 116484923 [RP-L23Ae], 116475139 [RP-L24e], 116457642 [RP-L26e], 116463771 [RP-L26e], 116463803 [RP-L26e], 116811857 [RP-L26e], 116457062 [RP-L27e], 116459070 [RP-L27e], 116459743 [RP-L27e], 116469227 [RP-L27e], 116483392 [RP-L27e], 116483675 [RP-L27e], 116810405 [RP-L27e], 116467856 [RP-L27Ae], 116481521 [RP-L27Ae], 116814208 [RP-L27Ae], 116483288 [RP-L28e], 116459054 [RP-L29e], 116468089 [RP-L29e], 116471068 [RP-L29e], 116472441 [RP-L29e], 116474155 [RP-L29e], 116476477 [RP-L29e], 116478872 [RP-L29e], 116481576 [RP-L29e], 116476865 [RP-L30e], 116459061 [RP-L31e], 116463769 [RP-L31e], 116463791 [RP-L31e], 116463801 [RP-L31e], 116463807 [RP-L31e], 116464977 [RP-L31e], 116465577 [RP-L31e], 116466614 [RP-L31e], 116467232 [RP-L31e], 116478798 [RP-L31e], 116483862 [RP-L31e], 116484161 [RP-L31e], 116809450 [RP-L31e], 116456161 [RP-L32e], 116456322 [RP-L32e], 116457221 [RP-L32e], 116461570 [RP-L32e], 116463191 [RP-L32e], 116463207 [RP-L32e], 116463790 [RP-L32e], 116463802 [RP-L32e], 116473734 [RP-L32e], 116474446 [RP-L32e], 116809401 [RP-L32e], 116810662 [RP-L32e], 116811572 [RP-L32e], 116471454 [RP-L34e], 116472748 [RP-L34e], 116479625 [RP-L34e], 116484758 [RP-L34e], 116457916 [RP-L35e], 116460509 [RP-L35e], 116470896 [RP-L35e], 116483717 [RP-L35e], 116810715 [RP-L35e], 116456142 [RP-L35Ae], 116458018 [RP-L35Ae], 116459368 [RP-L35Ae], 116468759 [RP-L35Ae], 116470447 [RP-L35Ae], 116474335 [RP-L35Ae], 116484263 [RP-L35Ae], 116813472 [RP-L35Ae], 116480155 [RP-L36e], 116480656 [RP-L36e], 116480791 [RP-L36e], 116484785 [RP-L36e], 116811972 [RP-L36e], 116477946 [RP-L37e], 116478087 [RP-L37e], 116483388 [RP-L37e], 131382776 [RP-L37e], 116461327 [RP-L37Ae], 116465516 [RP-L37Ae], 116476203 [RP-L37Ae], 116476787 [RP-L37Ae], 116480540 [RP-L37Ae], 116459113 [RP-L38e], 116469170 [RP-L38e], 116479611 [RP-L38e], 116458710 [RP-L39e], 116461837 [RP-L39e], 116466760 [RP-L39e], 116468384 [RP-L39e], 116469591 [RP-L39e], 116472243 [RP-L39e], 116474351 [RP-L39e], 116481922 [RP-L39e], 116809591 [RP-L39e], 116813102 [RP-L39e], 116813692 [RP-L39e], 116471270 [RP-L40e], 116484892 [RP-L40e], 116456740 [RP-L44e], 116457112 [RP-L44e], 116468127 [RP-L44e], 116468270 [RP-L44e], 116468373 [RP-L44e], 116468521 [RP-L44e], 116474251 [RP-L44e], 116481921 [RP-L44e], 116483019 [RP-L44e], 116484154 [RP-L44e], 116464139 [RP-LP0], 116482461 [RP-LP0], 116461382 [RP-LP1], 116470650 [RP-LP1], 116470878 [RP-LP1], 116471088 [RP-LP1], 116472438 [RP-LP1], 116481729 [RP-LP1], 116476893 [RP-LP2])
IL6 -> IL6R
IL6R -> IL6ST
IL6ST -> JAK1
JAK1 -> STAT3
STAT3 -> NFKB1/RELA
IL6 -> the complex of IL6R + IL6ST
the complex of IL6R + IL6ST -> JAK1
FCGR2A -> SYK
FCGR2A -> MAPK1 group (MAPK1, MAPK3, MAPK12, MAPK11, MAPK14, MAPK13) (indirect effect)
SYK -> PIK3CB group (PIK3CB, PIK3CA, PIK3CD, PIK3R1, PIK3R3, PIK3R2); PLCG1/PLCG2
PLCG1/PLCG2 -> Diacylglycerol
Diacylglycerol -> PRKCA/PRKCB/PRKCG
TLR2/TLR4 -> MYD88
MYD88 -> IRAK1/IRAK4
IRAK1/IRAK4 -> TRAF6
TRAF6 -> the complex of MAP3K7 + 116463159 [MAP3K7IP2]/116463202 [MAP3K7IP2]
TLR7/TLR8 -> IRAK1/IRAK4
TLR3 -> TRAF3
TRAF3 -> the complex of IKBKE + TBK1
the complex of IKBKE + TBK1 -> IRF3 (phosphorylation)
IRF3 => 116458330 [IFNA] group (116458330 [IFNA], 116458331 [IFNA], 116458332 [IFNA], 116458527 [IFNA], 116458611 [IFNA], 116458660 [IFNA]); IFNB1
MAP3K7 -> MAPK8/MAPK10/MAPK9 (indirect effect)
MAP3K7 -> CHUK/IKBKB/IKBKG (phosphorylation)
MAPK8/MAPK10/MAPK9 -> JUN/FOS (phosphorylation)
CHUK/IKBKB/IKBKG phosphorylates NFKBIB/NFKBIA
NFKB1/RELA => NLRP3
ISG15 --- IFIH1
IFIH1 -> MAVS
MAVS -> TRAF3
RIGI -> MAVS
116476876 [CASP1] -> IL1B
ISG15 --- IRF3
CGAS -> Cyclic GMP-AMP
Cyclic GMP-AMP -> STING1
STING1 --- TBK1
TBK1 -> IRF3
IFNAR1/IFNAR2 --- JAK1/TYK2
JAK1/TYK2 -> STAT1; STAT2 (phosphorylation)
STAT2 --- IRF9
IRF9 => ADAR; OAS3/OAS2/OAS1; MX1/MX2; 116484273 [EIF2AK2]
STAT1 --- IRF9
C1QA group (C1QA, C1QB, C1QC, C1R, C1S) -> C2; 116460300 [C4]
CFB -> C3
C3 -> C3AR1
C5 -> C5 group (C5, C6, C7, C8A, C8B, C8G, C9); C5AR1
C5AR1 -> SELP; VWF (indirect effect)
C6 group (C6, C7, C8A, C8B, C8G, C9) -> C5 group
MBL2/116463989 [MBL]/116463994 [MBL] -> MASP1
MASP1 -> MASP1; F2
MASP1 -> CFD
CFD -> C3
F2 -> F13A1/F13B

## Genes
PIK3CB (116462105): phosphatidylinositol 4,5-bisphosphate 3-kinase catalytic subunit beta isoform isoform X1 [K00922; EC 2.7.1.153]
PIK3CA (116481263): phosphatidylinositol 4,5-bisphosphate 3-kinase catalytic subunit alpha isoform isoform X1 [K00922; EC 2.7.1.153]
PIK3CD (116812889): phosphatidylinositol 4,5-bisphosphate 3-kinase catalytic subunit delta isoform isoform X1 [K00922; EC 2.7.1.153]
PLCG1 (116461010): 1-phosphatidylinositol 4,5-bisphosphate phosphodiesterase gamma-1 isoform X1 [K01116; EC 3.1.4.11]
116458382: LOW QUALITY PROTEIN: angiotensin-converting enzyme-like protein Ace3 [K01283; EC 3.4.15.1]
116458677: angiotensin-converting enzyme isoform X3 [K01283; EC 3.4.15.1]
F2 (116476292): prothrombin [K01313; EC 3.4.21.5]
C1R (116472621): complement C1r subcomponent [K01330; EC 3.4.21.41]
C1S (116472620): complement C1s subcomponent [K01331; EC 3.4.21.42]
C2 (116460294): complement C2 [K01332; EC 3.4.21.43]
CFD (116482906): complement factor D [K01334; EC 3.4.21.46]
CFB (116460293): complement factor B isoform X1 [K01335; EC 3.4.21.47]
116476876: caspase-1 isoform X1 [K01370; EC 3.4.22.36]
MMP1 (116476864): interstitial collagenase isoform X1 [K01388; EC 3.4.24.7]
116464292: stromelysin-1 [K01394; EC 3.4.24.17]
116464293: stromelysin-1 [K01394; EC 3.4.24.17]
NFKB1 (116483343): nuclear factor NF-kappa-B p105 subunit isoform X1 [K02580]
NFKBIB (116480724): NF-kappa-B inhibitor beta isoform X1 [K02581]
PIK3R1 (116462749): phosphatidylinositol 3-kinase regulatory subunit alpha isoform X1 [K02649]
PIK3R3 (116473104): phosphatidylinositol 3-kinase regulatory subunit gamma isoform X2 [K02649]
PIK3R2 (116478691): phosphatidylinositol 3-kinase regulatory subunit beta [K02649]
PRKCA (116483969): protein kinase C alpha type [K02677; EC 2.7.11.13]
RPL10A (116460387): large subunit ribosomal protein L10Ae [K02865]
116465136: large subunit ribosomal protein L10Ae [K02865]
116474866: large subunit ribosomal protein L10Ae [K02865]
116812462: large subunit ribosomal protein L10Ae [K02865]
116457308: large subunit ribosomal protein L10e [K02866]
116461975: large subunit ribosomal protein L10e [K02866]
116468782: large subunit ribosomal protein L10e [K02866]
116475639: large subunit ribosomal protein L10e [K02866]
116476555: large subunit ribosomal protein L10e [K02866]
116478330: large subunit ribosomal protein L10e [K02866]
116478982: large subunit ribosomal protein L10e [K02866]
RPL10L (116484891): large subunit ribosomal protein L10e [K02866]
116485131: large subunit ribosomal protein L10e [K02866]
116812045: large subunit ribosomal protein L10e [K02866]
RPL10 (116812164): large subunit ribosomal protein L10e [K02866]
RPL11 (116813065): large subunit ribosomal protein L11e [K02868]
116459228: large subunit ribosomal protein L12e [K02870]
116460358: large subunit ribosomal protein L12e [K02870]
116461630: large subunit ribosomal protein L12e [K02870]
RPL12 (116475681): large subunit ribosomal protein L12e [K02870]
116477911: large subunit ribosomal protein L12e [K02870]
116479037: large subunit ribosomal protein L12e [K02870]
116480895: large subunit ribosomal protein L12e [K02870]
116483683: large subunit ribosomal protein L12e [K02870]
116809537: large subunit ribosomal protein L12e [K02870]
116812566: large subunit ribosomal protein L12e [K02870]
116457236: large subunit ribosomal protein L13Ae [K02872]
116458631: large subunit ribosomal protein L13Ae [K02872]
116465029: large subunit ribosomal protein L13Ae [K02872]
116477828: large subunit ribosomal protein L13Ae [K02872]
RPL13A (116478213): large subunit ribosomal protein L13Ae [K02872]
116478554: large subunit ribosomal protein L13Ae [K02872]
RPL13 (116470691): large subunit ribosomal protein L13e [K02873]
116472610: large subunit ribosomal protein L13e [K02873]
RPL14 (116473629): large subunit ribosomal protein L14e [K02875]
116479110: large subunit ribosomal protein L14e [K02875]
116467467: large subunit ribosomal protein L15e [K02877]
RPL15 (116473741): large subunit ribosomal protein L15e [K02877]
116481260: large subunit ribosomal protein L15e [K02877]
116814395: large subunit ribosomal protein L15e [K02877]
116457322: large subunit ribosomal protein L17e [K02880]
116460250: large subunit ribosomal protein L17e [K02880]
116467513: large subunit ribosomal protein L17e [K02880]
RPL17 (116468553): large subunit ribosomal protein L17e [K02880]
116472504: large subunit ribosomal protein L17e [K02880]
116472712: large subunit ribosomal protein L17e [K02880]
116474554: large subunit ribosomal protein L17e [K02880]
116477944: large subunit ribosomal protein L17e [K02880]
116813125: large subunit ribosomal protein L17e [K02880]
RPL18A (116478684): large subunit ribosomal protein L18Ae [K02882]
116811373: large subunit ribosomal protein L18Ae [K02882]
RPL18 (116478247): large subunit ribosomal protein L18e [K02883]
116480329: large subunit ribosomal protein L18e [K02883]
116482486: large subunit ribosomal protein L18e [K02883]
116809685: large subunit ribosomal protein L18e [K02883]
RPL19 (116474746): large subunit ribosomal protein L19e [K02885]
116476892: large subunit ribosomal protein L19e [K02885]
116483012: large subunit ribosomal protein L19e [K02885]
116814194: large subunit ribosomal protein L19e [K02885]
116456444: large subunit ribosomal protein L21e [K02889]
116458876: large subunit ribosomal protein L21e [K02889]
116459101: large subunit ribosomal protein L21e [K02889]
116460337: large subunit ribosomal protein L21e [K02889]
116465114: large subunit ribosomal protein L21e [K02889]
116465147: large subunit ribosomal protein L21e [K02889]
116466426: large subunit ribosomal protein L21e [K02889]
116466475: large subunit ribosomal protein L21e [K02889]
RPL21 (116467131): large subunit ribosomal protein L21e [K02889]
116475406: large subunit ribosomal protein L21e [K02889]
116476261: large subunit ribosomal protein L21e [K02889]
116476278: large subunit ribosomal protein L21e [K02889]
116477079: large subunit ribosomal protein L21e [K02889]
116479022: large subunit ribosomal protein L21e [K02889]
116479401: large subunit ribosomal protein L21e [K02889]
116479719: large subunit ribosomal protein L21e [K02889]
116479981: large subunit ribosomal protein L21e [K02889]
116480342: large subunit ribosomal protein L21e [K02889]
116809652: large subunit ribosomal protein L21e [K02889]
116814155: large subunit ribosomal protein L21e [K02889]
116479368: large subunit ribosomal protein L22e [K02891]
RPL22L1 (116481242): large subunit ribosomal protein L22e [K02891]
RPL22 (116812841): large subunit ribosomal protein L22e [K02891]
116812981: large subunit ribosomal protein L22e [K02891]
116813165: large subunit ribosomal protein L22e [K02891]
116461400: large subunit ribosomal protein L23Ae [K02893]
116466923: large subunit ribosomal protein L23Ae [K02893]
116472527: large subunit ribosomal protein L23Ae [K02893]
116473697: large subunit ribosomal protein L23Ae [K02893]
116473715: large subunit ribosomal protein L23Ae [K02893]
RPL23A (116474599): large subunit ribosomal protein L23Ae [K02893]
116476131: large subunit ribosomal protein L23Ae [K02893]
116478995: large subunit ribosomal protein L23Ae [K02893]
116484817: large subunit ribosomal protein L23Ae [K02893]
116484923: large subunit ribosomal protein L23Ae [K02893]
116457563: large subunit ribosomal protein L23e [K02894]
RPL23 (116474736): large subunit ribosomal protein L23e [K02894]
RPL24 (116466998): large subunit ribosomal protein L24e [K02896]
116475139: large subunit ribosomal protein L24e [K02896]
RSL24D1 (116481667): large subunit ribosomal protein L24e [K02896]
116457642: large subunit ribosomal protein L26e [K02898]
RPL26 (116459329): large subunit ribosomal protein L26e [K02898]
116463771: large subunit ribosomal protein L26e [K02898]
116463803: large subunit ribosomal protein L26e [K02898]
RPL26L1 (116471858): large subunit ribosomal protein L26e [K02898]
116811857: large subunit ribosomal protein L26e [K02898]
116467856: large subunit ribosomal protein L27Ae [K02900]
RPL27A (116476543): large subunit ribosomal protein L27Ae [K02900]
116481521: large subunit ribosomal protein L27Ae [K02900]
116814208: large subunit ribosomal protein L27Ae [K02900]
116457062: large subunit ribosomal protein L27e [K02901]
116459070: large subunit ribosomal protein L27e [K02901]
116459743: large subunit ribosomal protein L27e [K02901]
116469227: large subunit ribosomal protein L27e [K02901]
RPL27 (116474899): large subunit ribosomal protein L27e [K02901]
116483392: large subunit ribosomal protein L27e [K02901]
116483675: large subunit ribosomal protein L27e [K02901]
116810405: large subunit ribosomal protein L27e [K02901]
RPL28 (116479222): large subunit ribosomal protein L28e [K02903]
116483288: large subunit ribosomal protein L28e [K02903]
116459054: large subunit ribosomal protein L29e [K02905]
116468089: large subunit ribosomal protein L29e [K02905]
116471068: large subunit ribosomal protein L29e [K02905]
116472441: large subunit ribosomal protein L29e [K02905]
RPL29 (116473413): large subunit ribosomal protein L29e [K02905]
116474155: large subunit ribosomal protein L29e [K02905]
116476477: large subunit ribosomal protein L29e [K02905]
116478872: large subunit ribosomal protein L29e [K02905]
116481576: large subunit ribosomal protein L29e [K02905]
116476865: large subunit ribosomal protein L30e [K02908]
RPL30 (116813458): large subunit ribosomal protein L30e [K02908]
116459061: large subunit ribosomal protein L31e [K02910]
116463769: large subunit ribosomal protein L31e [K02910]
116463791: large subunit ribosomal protein L31e [K02910]
116463801: large subunit ribosomal protein L31e [K02910]
116463807: large subunit ribosomal protein L31e [K02910]
116464977: large subunit ribosomal protein L31e [K02910]
116465577: large subunit ribosomal protein L31e [K02910]
116466614: large subunit ribosomal protein L31e [K02910]
116467232: large subunit ribosomal protein L31e [K02910]
116478798: large subunit ribosomal protein L31e [K02910]
RPL31 (116483038): large subunit ribosomal protein L31e [K02910]
116483862: large subunit ribosomal protein L31e [K02910]
116484161: large subunit ribosomal protein L31e [K02910]
116809450: large subunit ribosomal protein L31e [K02910]
116456161: large subunit ribosomal protein L32e [K02912]
116456322: large subunit ribosomal protein L32e [K02912]
116457221: large subunit ribosomal protein L32e [K02912]
116461570: large subunit ribosomal protein L32e [K02912]
116463191: large subunit ribosomal protein L32e [K02912]
116463207: large subunit ribosomal protein L32e [K02912]
116463790: large subunit ribosomal protein L32e [K02912]
116463802: large subunit ribosomal protein L32e [K02912]
RPL32 (116466757): large subunit ribosomal protein L32e [K02912]
116473734: large subunit ribosomal protein L32e [K02912]
116474446: large subunit ribosomal protein L32e [K02912]
116809401: large subunit ribosomal protein L32e [K02912]
116810662: large subunit ribosomal protein L32e [K02912]
116811572: large subunit ribosomal protein L32e [K02912]
116471454: large subunit ribosomal protein L34e [K02915]
116472748: large subunit ribosomal protein L34e [K02915]
RPL34 (116479001): large subunit ribosomal protein L34e [K02915]
116479625: large subunit ribosomal protein L34e [K02915]
116484758: large subunit ribosomal protein L34e [K02915]
116456142: large subunit ribosomal protein L35Ae [K02917]
116458018: large subunit ribosomal protein L35Ae [K02917]
116459368: large subunit ribosomal protein L35Ae [K02917]
116468759: large subunit ribosomal protein L35Ae [K02917]
116470447: large subunit ribosomal protein L35Ae [K02917]
116474335: large subunit ribosomal protein L35Ae [K02917]
RPL35A (116480017): large subunit ribosomal protein L35Ae [K02917]
116484263: large subunit ribosomal protein L35Ae [K02917]
116813472: large subunit ribosomal protein L35Ae [K02917]
116457916: large subunit ribosomal protein L35e [K02918]
116460509: large subunit ribosomal protein L35e [K02918]
116470896: large subunit ribosomal protein L35e [K02918]
RPL35 (116475652): large subunit ribosomal protein L35e [K02918]
116483717: large subunit ribosomal protein L35e [K02918]
116810715: large subunit ribosomal protein L35e [K02918]
116480155: large subunit ribosomal protein L36e [K02920]
116480656: large subunit ribosomal protein L36e [K02920]
116480791: large subunit ribosomal protein L36e [K02920]
RPL36 (116483305): large subunit ribosomal protein L36e [K02920]
116484785: large subunit ribosomal protein L36e [K02920]
116811972: large subunit ribosomal protein L36e [K02920]
116461327: large subunit ribosomal protein L37Ae [K02921]
116465516: large subunit ribosomal protein L37Ae [K02921]
116476203: large subunit ribosomal protein L37Ae [K02921]
116476787: large subunit ribosomal protein L37Ae [K02921]
116480540: large subunit ribosomal protein L37Ae [K02921]
RPL37A (116810324): large subunit ribosomal protein L37Ae [K02921]
RPL37 (116457075): large subunit ribosomal protein L37e [K02922]
116477946: large subunit ribosomal protein L37e [K02922]
116478087: large subunit ribosomal protein L37e [K02922]
116483388: large subunit ribosomal protein L37e [K02922]
131382776: large subunit ribosomal protein L37e [K02922]
116459113: large subunit ribosomal protein L38e [K02923]
116469170: large subunit ribosomal protein L38e [K02923]
116479611: large subunit ribosomal protein L38e [K02923]

Name of this pathway: Coronavirus disease - COVID-19 - Hylobates moloch (silvery gibbon)
KEGG pathway hmh05171
Class: Human Diseases > Infectious disease: viral
